Subunit: ZNF664
Organism: Homo sapiens

Predicted complexes listed under this subunit:
IGFBP1, ZNF664 [hu.MAP3]
IGFBP1, PLXDC2, ZNF664 [hu.MAP3]